MapMan bin: External stimuli response > light > red/far red light > phytochrome photoreceptor (PHY)
Species: Avicennia marina
Database: MapMan bin assignment (PLAZA 5.0)
Identifier: 26.1.1.1
Parent bin: External stimuli response > light > red/far red light

Genes assigned to this bin (6):
- MSTRG.12247
- MSTRG.14756
- MSTRG.21767
- MSTRG.24821
- MSTRG.27904
- MSTRG.5174
